Organism: Azospirillum doebereinerae. Proteins placed by automatic annotation (unreviewed entries).

Sub-pathway: CoA from (R)-pantothenate
Step 1 of 5: pantothenate kinase (EC 2.7.1.33). Genes: coaX (EJ913_13805, A0A3S0XMR8)
  (R)-pantothenate + ATP = (R)-4'-phosphopantothenate + ADP + H(+) [RHEA:16373]
Step 3 of 5: phosphopantothenoylcysteine decarboxylase (EC 4.1.1.36); phosphopantothenate--cysteine ligase (CTP) (EC 6.3.2.5). Genes: coaBC (EJ913_08235, A0A3S0V7N1)
  N-[(R)-4-phosphopantothenoyl]-L-cysteine + H(+) = (R)-4'-phosphopantetheine + CO2 [RHEA:16793]
  (R)-4'-phosphopantothenate + L-cysteine + CTP = N-[(R)-4-phosphopantothenoyl]-L-cysteine + CMP + diphosphate + H(+) [RHEA:19397]
Step 4 of 5: pantetheine-phosphate adenylyltransferase (EC 2.7.7.3). Genes: coaD (EJ913_29265, A0A3S0WQJ6)
  (R)-4'-phosphopantetheine + ATP + H(+) = 3'-dephospho-CoA + diphosphate [RHEA:19801]
Step 5 of 5: dephospho-CoA kinase (EC 2.7.1.24). Genes: coaE (EJ913_08800, A0A3S0V766)
  3'-dephospho-CoA + ATP = ADP + CoA + H(+) [RHEA:18245]

Pathway: coenzyme A biosynthesis (cofactor biosynthesis) in Azospirillum doebereinerae.
